L-histidine biosynthesis in Microthyrium microscopicum

Class: Amino-acid biosynthesis. Proteins placed by automatic annotation (unreviewed entries).

Sub-pathway: L-histidine from 5-phospho-alpha-D-ribose 1-diphosphate
Step 1 of 9: ATP phosphoribosyltransferase (EC 2.4.2.17). Genes: BT63DRAFT_423502 (A0A6A6UGH6)
  1-(5-phospho-beta-D-ribosyl)-ATP + diphosphate = 5-phospho-alpha-D-ribose 1-diphosphate + ATP [RHEA:18473]
Step 3 of 9: phosphoribosyl-AMP cyclohydrolase (EC 3.5.4.19); phosphoribosyl-ATP diphosphatase (EC 3.6.1.31); histidinol dehydrogenase (EC 1.1.1.23). Genes: BT63DRAFT_414395 (A0A6A6UAP5)
  1-(5-phospho-beta-D-ribosyl)-5'-AMP + H2O = 1-(5-phospho-beta-D-ribosyl)-5-[(5-phospho-beta-D-ribosylamino)methylideneamino]imidazole-4-carboxamide [RHEA:20049]
  1-(5-phospho-beta-D-ribosyl)-ATP + H2O = 1-(5-phospho-beta-D-ribosyl)-5'-AMP + diphosphate + H(+) [RHEA:22828]
  L-histidinol + 2 NAD(+) + H2O = L-histidine + 2 NADH + 3 H(+) [RHEA:20641]
Step 4 of 9: 1-(5-phosphoribosyl)-5-[(5-phosphoribosylamino)methylideneamino]imidazole-4-carboxamide isomerase (EC 5.3.1.16). Genes: BT63DRAFT_454646 (A0A6A6UFN5)
  1-(5-phospho-beta-D-ribosyl)-5-[(5-phospho-beta-D-ribosylamino)methylideneamino]imidazole-4-carboxamide = 5-[(5-phospho-1-deoxy-D-ribulos-1-ylimino)methylamino]-1-(5-phospho-beta-D-ribosyl)imidazole-4-carboxamide [RHEA:15469]
Step 5 of 9: imidazole glycerol-phosphate synthase (EC 4.3.2.10); glutaminase (EC 3.5.1.2). Genes: BT63DRAFT_204193 (A0A6A6UHM6)
  5-[(5-phospho-1-deoxy-D-ribulos-1-ylimino)methylamino]-1-(5-phospho-beta-D-ribosyl)imidazole-4-carboxamide + L-glutamine = D-erythro-1-(imidazol-4-yl)glycerol 3-phosphate + 5-amino-1-(5-phospho-beta-D-ribosyl)imidazole-4-carboxamide + L-glutamate + H(+) [RHEA:24793]
  L-glutamine + H2O = L-glutamate + NH4(+) [RHEA:15889]
Step 6 of 9: imidazoleglycerol-phosphate dehydratase (EC 4.2.1.19). Genes: BT63DRAFT_424898 (A0A6A6UC25)
  D-erythro-1-(imidazol-4-yl)glycerol 3-phosphate = 3-(imidazol-4-yl)-2-oxopropyl phosphate + H2O [RHEA:11040]
Step 8 of 9: histidinol-phosphatase (EC 3.1.3.15). Genes: BT63DRAFT_466988 (A0A6A6UQV8)
  L-histidinol phosphate + H2O = L-histidinol + phosphate [RHEA:14465]
